1389713.6 (emmamglass/ProbioticsAndWomensHealth): Styrene degradation
Organism: Mycobacterium paragordonae
6 reactions and 15 genes.
The model file names no subsystems; reactions are grouped by the subsystem or pathway that their identifiers have in BiGG, VMH, KEGG or MetaCyc, so a group may be only a fragment of its pathway.
The model names genes by KEGG entries, such as shy:SHJG_0832. These are probably homologs, not this organism's own genes.

1. 2-phenylacetamide hydro-lyase (nitrile-forming), EC 4.2.1.84
   Benzyl cyanide + H2O <=> 2-Phenylacetamide  (cytosol)
   Genes: shy:SHJG_0832 or rva:Rvan_0451

2. Nitrile hydratase, EC 4.2.1.84
   Vinyl cyanide + H2O <=> Acrylamide  (cytosol)
   Genes: shy:SHJG_0832 or rva:Rvan_0451

3. Acrylamidase, EC 3.5.1.4
   H2O + Acrylamide => NH3 + Acrylate  (cytosol)
   Genes: lagg:B0E33_10030 or mcx:BN42_40883 or mkn:MKAN_06715 or mnv:MNVI_08360 or mjl:Mjls_5672 or mmi:MMAR_3673

4. rxn03799, EC 2.8.3.12
   Acrylate + Acetyl-CoA <=> Acetate + Acrylyl-CoA  (cytosol)
   Genes: myo:OEM_05250 or sini:GT972_08450

5. rxn03704, EC 1.13.11.2
   3-Vinylcatechol + O2 => H+ + 2-Hydroxy-6-oxoocta-2,4,7-trienoate  (cytosol)
   Genes: reu:Reut_B5807

6. 2-Hydroxy-6-oxoocta-2,4,7-trienoate formylhydrolase, EC 3.7.1.9
   2-Hydroxy-6-oxoocta-2,4,7-trienoate + H2O => H+ + Acrylate + Oxopent-4-enoate  (cytosol)
   Genes: fla:SY85_23985 or sro:Sros_4719 or mia:OCU_07410 or mhas:MHAS_04027